Beta-alanine metabolism in Herbaspirillum huttiense NFYY 53159
Subsystem of AGORA2 Herbaspirillum huttiense NFYY 53159, a genome-scale metabolic model of Herbaspirillum huttiense NFYY 53159, version 2.01. It holds 5 reactions and 10 genes.
Reactions are grouped by the subsystem they have in other AGORA2 strains.

1. Aminobutyraldehyde Dehydrogenase, EC 1.2.1.-, 1.2.1.19, 1.2.1.3
   4-Aminobutanal + H2O + NAD+ => 4-Aminobutanoate + 2 H+ + NADH  (cytoplasm)
   Genes: Herbaspirillum_huttiense_NFYY_53159__.RAST.CDS.2458 or Herbaspirillum_huttiense_NFYY_53159__.RAST.CDS.2026 or Herbaspirillum_huttiense_NFYY_53159__.RAST.CDS.4804 or Herbaspirillum_huttiense_NFYY_53159__.RAST.CDS.1372 or Herbaspirillum_huttiense_NFYY_53159__.RAST.CDS.3061 or Herbaspirillum_huttiense_NFYY_53159__.RAST.CDS.993 or Herbaspirillum_huttiense_NFYY_53159__.RAST.CDS.1140 or Herbaspirillum_huttiense_NFYY_53159__.RAST.CDS.4200

2. 4-Aminobutyraldehyde:nad[c]+ oxidoreductase, EC 1.2.1.3
   4-Aminobutanal + H2O + NADP+ <=> 4-Aminobutanoate + 2 H+ + NADPH  (cytoplasm)
   Genes: Herbaspirillum_huttiense_NFYY_53159__.RAST.CDS.3061 or Herbaspirillum_huttiense_NFYY_53159__.RAST.CDS.4200 or Herbaspirillum_huttiense_NFYY_53159__.RAST.CDS.993 or Herbaspirillum_huttiense_NFYY_53159__.RAST.CDS.1140 or Herbaspirillum_huttiense_NFYY_53159__.RAST.CDS.2026 or Herbaspirillum_huttiense_NFYY_53159__.RAST.CDS.2458 or Herbaspirillum_huttiense_NFYY_53159__.RAST.CDS.1372 or Herbaspirillum_huttiense_NFYY_53159__.RAST.CDS.4804

3. Aspartate 1-Decarboxylase, EC 4.1.1.11, 4.1.1.15
   L-aspartate + H+ => beta-alanine + CO2  (cytoplasm)
   Genes: Herbaspirillum_huttiense_NFYY_53159__.RAST.CDS.792

4. B-alanine-pyruvate aminotransferase, EC 2.6.1.18
   beta-alanine + Pyruvate <=> L-alanine + 3-oxopropanoate  (cytoplasm)
   Genes: Herbaspirillum_huttiense_NFYY_53159__.RAST.CDS.5049

5. Beta-Aminopropion Aldehyde:NAD+ Oxidoreductase
   beta-Aminopropion aldehyde + H2O + NAD+ => beta-alanine + 2 H+ + NADH  (cytoplasm)
   Genes: Herbaspirillum_huttiense_NFYY_53159__.RAST.CDS.4200 or Herbaspirillum_huttiense_NFYY_53159__.RAST.CDS.993 or Herbaspirillum_huttiense_NFYY_53159__.RAST.CDS.1140 or Herbaspirillum_huttiense_NFYY_53159__.RAST.CDS.3061 or Herbaspirillum_huttiense_NFYY_53159__.RAST.CDS.1372 or Herbaspirillum_huttiense_NFYY_53159__.RAST.CDS.4804 or Herbaspirillum_huttiense_NFYY_53159__.RAST.CDS.2026 or Herbaspirillum_huttiense_NFYY_53159__.RAST.CDS.2458

Genes: Herbaspirillum_huttiense_NFYY_53159__.RAST.CDS.2458, Herbaspirillum_huttiense_NFYY_53159__.RAST.CDS.2026, Herbaspirillum_huttiense_NFYY_53159__.RAST.CDS.4804, Herbaspirillum_huttiense_NFYY_53159__.RAST.CDS.1372, Herbaspirillum_huttiense_NFYY_53159__.RAST.CDS.3061, Herbaspirillum_huttiense_NFYY_53159__.RAST.CDS.993, Herbaspirillum_huttiense_NFYY_53159__.RAST.CDS.1140, Herbaspirillum_huttiense_NFYY_53159__.RAST.CDS.4200, Herbaspirillum_huttiense_NFYY_53159__.RAST.CDS.5049, Herbaspirillum_huttiense_NFYY_53159__.RAST.CDS.792